Peptidoglycan biosynthesis in Mycobacterium simulans
Subsystem of 627089.4 (emmamglass/ProbioticsAndWomensHealth), a genome-scale metabolic model of Mycobacterium simulans. It holds 6 reactions and 13 genes.
The model file names no subsystems; reactions are grouped by the subsystem or pathway that their identifiers have in BiGG, VMH, KEGG or MetaCyc, so a group may be only a fragment of its pathway.
The model names genes by KEGG entries, such as dsf:UWK_01734. These are probably homologs, not this organism's own genes.

- UDP-N-acetylmuramoyl-L-alanyl-D-glutamyl-L-lysine + ATP + Ala-Ala <-> UDP-N-acetylmuramoyl-L-alanyl-D-glutamyl-L-lysyl-D-alanyl-D-alanine + ADP + Phosphate + H+ in the cytosol. Udp-N-Acetylmuramoyl-L-Alanyl-D-Glutamyl-L-Lysine:Alanyl-D-Alanine Ligase (Adp-Forming) (EC 6.3.2.10), encoded by dsf:UWK_01734 or hmo:HM1_1592 or net:Neut_0908 or mkn:MKAN_02710 or halk:CUU95_12670.
- Bactoprenyl diphosphate + H2O -> Undecaprenylphosphate + Phosphate + 2 H+ in the cytosol. Undecaprenyl-diphosphate phosphohydrolase (EC 3.6.1.27), encoded by cari:FNU76_10650 or mkn:MKAN_02370 or lkf:DNL43_10830 or cbt:CLH_3231 or clb:Clo1100_3937.
- UDPMurAc(oyl-L-Ala-D-gamma-Glu-L-Lys-D-Ala-D-Ala) + Undecaprenylphosphate <-> MurAc(oyl-L-Ala-D-gamma-Glu-L-Lys-D-Ala-D-Ala)-diphospho- undecaprenol + UMP in the cytosol. Udpmurac(Oyl-L-Ala-D-Gamma-Glu-L-Lys-D-Ala-D-Ala):Undecaprenyl-Phosphate Phospho-N-Acetylmuramoyl-Pentapeptide-Transferase (EC 2.7.8.13), encoded by mce:MCAN_21801.
- Undecaprenylphosphate + UDP-N-acetylmuramoyl-L-alanyl-D-glutamyl-6-carboxy-L-lysyl-D-alanyl- D-alanine <-> UMP + Undecaprenyl-diphospho-N-acetylmuramoyl-L-alanyl-D-glutamyl-meso-2-6-diaminopimeloyl-D-alanyl-D-alanine in the cytosol. Udp-N-Acetylmuramoyl-L-Alanyl-Gamma-D-Glutamyl-Meso-2,6-Diaminopimeloyl-D-Alanyl-D-Alanine:Undecaprenyl-Phosphate Phospho-N-Acetylmuramoyl-Pentapeptide-Transferase (EC 2.7.8.13), encoded by mce:MCAN_21801.
- Undecaprenyl-diphospho-N-acetylmuramoyl-L-alanyl-D-glutamyl-meso-2-6-diaminopimeloyl-D-alanyl-D-alanine + UDP-N-acetylglucosamine <-> Undecaprenyl-diphospho-N-acetylmuramoyl--N-acetylglucosamine-L-ala-D-glu-meso-2-6-diaminopimeloyl-D-ala-D-ala + UDP in the cytosol. Udp-N-Acetyl-D-Glucosamine:Undecaprenyl-Diphospho-N-Acetylmuramoyl-L-Alanyl-Gamma-D-Glutamyl-Meso-2,6-Diaminopimeloyl-D-Alanyl-D-Alanine 4-Beta-N-Acetylglucosaminlytransferase (EC 2.4.1.227), encoded by lxy:O159_16300 or mfj:MFLOJ_01680.
- MurAc(oyl-L-Ala-D-gamma-Glu-L-Lys-D-Ala-D-Ala)-diphospho- undecaprenol + UDP-N-acetylglucosamine <-> Undecaprenyl-diphospho-N-acetylmuramoyl-(N-acetylglucosamine)-L-alanyl-gamma-D-glutamyl-L-lysyl-D-alanyl-D-alanine + UDP in the cytosol. Udp-N-Acetyl-D-Glucosamine:N-Acetyl-Alpha-D-Muramyl(Oyl-L-Ala-Gamma-D-Glu-L-Lys-D-Ala-D-Ala)-Diphosphoundecaprenol 4-Beta-N-Acetylglucosaminlytransferase (EC 2.4.1.227), encoded by lxy:O159_16300 or mfj:MFLOJ_01680.

Genes: dsf:UWK_01734, hmo:HM1_1592, net:Neut_0908, mkn:MKAN_02710, halk:CUU95_12670, cari:FNU76_10650, mkn:MKAN_02370, lkf:DNL43_10830, cbt:CLH_3231, clb:Clo1100_3937, lxy:O159_16300, mfj:MFLOJ_01680, mce:MCAN_21801